EMBL GEMs Amantichitinum ursilacus IGB 41: Aromatic Compound degradation
Organism: Amantichitinum ursilacus IGB 41
4 reactions and 4 genes.
The model file names no subsystems; reactions are grouped by the subsystem or pathway that their identifiers have in BiGG, VMH, KEGG or MetaCyc, so a group may be only a fragment of its pathway.

reaction | equation | compartment | EC | gene rule | PMID
BSCT: Benzoylsuccinyl-CoA thiolase | CoA + 4 H+ + O-Succinylbenzoyl-CoA ⇌ Succinyl-CoA + Benzoyl-CoA | cytosol | - | - | -
SUCBZT1: Succinyl:benzoate CoA transferase | 4 H+ + Succinyl-CoA + Benzoate ⇌ Succinate + Benzoyl-CoA | cytosol | - | WP_053936467.1 | -
SUCBZT2: Succinyl:4-hydroxybenzoate CoA transferase | 4-Hydroxybenzoate + Succinyl-CoA ⇌ Succinate + 4 hydroxybenoyl CoA | cytosol | - | WP_053936467.1 | -
4HBZR: 4-hydroxybenzoylCoA reducatse | 6 H+ + 4 hydroxybenoyl CoA + Ferredoxin (reduced form 4:2) → H2O + Benzoyl-CoA + Ferredoxin (oxidized form 4:2) | cytosol | - | WP_053936924.1 and WP_053936925.1 and WP_053939638.1 | -

Genes: WP_053936924.1, WP_053936925.1, WP_053939638.1, WP_053936467.1